1D-myo-inositol hexakisphosphate biosynthesis II (mammalian) in Heterosigma akashiwo
Subsystem of 16bestgem Heterosigma akashiwo, a genome-scale metabolic model of Heterosigma akashiwo. It holds 3 reactions and 12 genes.

1. ATP:1D-myo-inositol 1,3,4,5,6-pentakisphosphate 2-phosphotransferase (RXN-7163)
   ATP + D-myo-inositol 1,3,4,5,6-pentakisphosphate → ADP + phytate + H+  (cytosol)
   Genes: H_akashiwo_Contig884_3_1

2. D-myo-Inositol 1,3,4,5-tetrakisphosphate 5-phosphohydrolase (RXN-8730)
   D-myo-inositol (1,3,4,5)-tetrakisphosphate + H2O → D-myo-inositol (1,3,4)-trisphosphate + phosphate  (cytosol)
   Genes: (H_akashiwo_Contig234_18_1) or (H_akashiwo_Contig279_6_1) or (H_akashiwo_Contig279_6_1 and H_akashiwo_Contig279_8_1 and H_akashiwo_Contig969_2_1) or (H_akashiwo_Contig234_18_1 and H_akashiwo_Contig61_13_1) or (H_akashiwo_Contig61_13_1) or (H_akashiwo_Contig171_17_1) or (H_akashiwo_Contig182_12_1)

3. ATP:1D-myo-inositol-1,3,4-trisphosphate 6-phosphotransferase (2.7.1.133-RXN)
   D-myo-inositol (1,3,4)-trisphosphate + ATP → H+ + D-myo-inositol (1,3,4,6)-tetrakisphosphate + ADP  (cytosol)
   Genes: (H_akashiwo_Contig1726_1_1 and H_akashiwo_Contig1667_3_1) or (H_akashiwo_Contig804_5_1) or (H_akashiwo_Contig1454_4_1)

Genes: H_akashiwo_Contig1726_1_1, H_akashiwo_Contig1667_3_1, H_akashiwo_Contig804_5_1, H_akashiwo_Contig1454_4_1, H_akashiwo_Contig884_3_1, H_akashiwo_Contig234_18_1, H_akashiwo_Contig279_6_1, H_akashiwo_Contig279_8_1, H_akashiwo_Contig969_2_1, H_akashiwo_Contig61_13_1, H_akashiwo_Contig171_17_1, H_akashiwo_Contig182_12_1